# Fatty acid elongation - Limosilactobacillus pontis
KEGG pathway lpon00062
Organism: Limosilactobacillus pontis (Prokaryotes > Bacteria > Bacilli > Limosilactobacillus)
Derived from the reference map by orthology, which does not show that the pathway is active here.
Class: Metabolism > Lipid metabolism

[Reactions]
  3-Oxoacyl-CoA <=> (3S)-3-Hydroxyacyl-CoA. (3S)-3-Hydroxyacyl-CoA + NAD+ <=> 3-Oxoacyl-CoA + NADH + H+ (R01778, EC 1.1.1.35). Catalysed by 3-hydroxyacyl-CoA dehydrogenase: LP475_00440.
  3-Oxohexanoyl-CoA <=> (S)-Hydroxyhexanoyl-CoA. (S)-Hydroxyhexanoyl-CoA + NAD+ <=> 3-Oxohexanoyl-CoA + NADH + H+ (R04748, EC 1.1.1.35). Catalysed by 3-hydroxyacyl-CoA dehydrogenase: LP475_00440.
  3-Oxooctanoyl-CoA <=> (S)-3-Hydroxyoctanoyl-CoA. (S)-3-Hydroxyoctanoyl-CoA + NAD+ <=> 3-Oxooctanoyl-CoA + NADH + H+ (R04745, EC 1.1.1.35). Catalysed by 3-hydroxyacyl-CoA dehydrogenase: LP475_00440.
  3-Oxodecanoyl-CoA <=> (S)-Hydroxydecanoyl-CoA. (S)-Hydroxydecanoyl-CoA + NAD+ <=> 3-Oxodecanoyl-CoA + NADH + H+ (R04743, EC 1.1.1.35). Catalysed by 3-hydroxyacyl-CoA dehydrogenase: LP475_00440.
  3-Oxododecanoyl-CoA <=> (S)-3-Hydroxydodecanoyl-CoA. (S)-3-Hydroxydodecanoyl-CoA + NAD+ <=> 3-Oxododecanoyl-CoA + NADH + H+ (R04741, EC 1.1.1.35). Catalysed by 3-hydroxyacyl-CoA dehydrogenase: LP475_00440.
  3-Oxotetradecanoyl-CoA <=> (S)-3-Hydroxytetradecanoyl-CoA. (S)-3-Hydroxytetradecanoyl-CoA + NAD+ <=> 3-Oxotetradecanoyl-CoA + NADH (R04739, EC 1.1.1.35). Catalysed by 3-hydroxyacyl-CoA dehydrogenase: LP475_00440.
  3-Oxopalmitoyl-CoA <=> (S)-3-Hydroxyhexadecanoyl-CoA. (S)-3-Hydroxyhexadecanoyl-CoA + NAD+ <=> 3-Oxopalmitoyl-CoA + NADH + H+ (R04737, EC 1.1.1.35). Catalysed by 3-hydroxyacyl-CoA dehydrogenase: LP475_00440.
